# Cell wall organisation > cellulose > cellulose synthase complex (CSC) > CSC components > class-A endo-1,4-beta-glucanase (KOR)

Organism: Setaria viridis
Source: MapMan bin assignment (PLAZA 5.0)

Genes assigned to this bin (4):
- LOC117837949 (endoglucanase 10)
- LOC117840169 (endoglucanase 9)
- LOC117865426 (endoglucanase 12)
- LOC117865956 (endoglucanase 12)

Identifier: 21.1.1.1.2
Parent bin: Cell wall organisation > cellulose > cellulose synthase complex (CSC) > CSC components
